Organism: Cajanus cajan
Source: PlantRegMap
Method: promoter scan with the factor's binding motif, no further support

Genes with the motif in their promoter (1635):
C.cajan_10208, C.cajan_28100, C.cajan_31923, C.cajan_36573, C.cajan_01354, C.cajan_29731, C.cajan_37313, C.cajan_28730, C.cajan_09635, C.cajan_24983, C.cajan_31651, C.cajan_13123, C.cajan_21972, C.cajan_14575, C.cajan_44772, C.cajan_09826, C.cajan_27255, C.cajan_00123, C.cajan_06748, C.cajan_12349, C.cajan_25645, C.cajan_24396, C.cajan_11598, C.cajan_32387, C.cajan_46772,
C.cajan_36172, C.cajan_18736, C.cajan_31041, C.cajan_04136, C.cajan_29346, C.cajan_01727, C.cajan_12722, C.cajan_27016, C.cajan_12926, C.cajan_20421, C.cajan_44970, C.cajan_45187, C.cajan_46587, C.cajan_36022, C.cajan_07222, C.cajan_44557, C.cajan_11660, C.cajan_23475, C.cajan_12717, C.cajan_16066, C.cajan_18648, C.cajan_43170, C.cajan_47638, C.cajan_41649, C.cajan_19380,
C.cajan_12601, C.cajan_18595, C.cajan_16583, C.cajan_34622, C.cajan_47765, C.cajan_44170, C.cajan_44039, C.cajan_13839, C.cajan_19418, C.cajan_41978, C.cajan_01408, C.cajan_10901, C.cajan_14234, C.cajan_19583, C.cajan_29952, C.cajan_48349, C.cajan_02012, C.cajan_22777, C.cajan_08766, C.cajan_46509, C.cajan_05650, C.cajan_19423, C.cajan_13472, C.cajan_45242, C.cajan_18843,
C.cajan_08043, C.cajan_17708, C.cajan_17751, C.cajan_19475, C.cajan_13935, C.cajan_05793, C.cajan_17068, C.cajan_11638, C.cajan_35278, C.cajan_27585, C.cajan_26953, C.cajan_11011, C.cajan_07543, C.cajan_02311, C.cajan_22189, C.cajan_21856, C.cajan_23520, C.cajan_19499, C.cajan_27803, C.cajan_43445, C.cajan_44836, C.cajan_37784, C.cajan_09463, C.cajan_09069, C.cajan_28154,
C.cajan_12328, C.cajan_26653, C.cajan_36068, C.cajan_32277, C.cajan_37582, C.cajan_15908, C.cajan_34341, C.cajan_20116, C.cajan_16904, C.cajan_25893, C.cajan_18954, C.cajan_31139, C.cajan_19482, C.cajan_40897, C.cajan_06584, C.cajan_37935, C.cajan_43125, C.cajan_06253, C.cajan_12612, C.cajan_28139, C.cajan_01769, C.cajan_36098, C.cajan_36351, C.cajan_06501, C.cajan_36287,
C.cajan_21626, C.cajan_32991, C.cajan_10817, C.cajan_20011, C.cajan_13117, C.cajan_36966, C.cajan_34592, C.cajan_16414, C.cajan_21164, C.cajan_19746, C.cajan_01415, C.cajan_05687, C.cajan_42375, C.cajan_27168, C.cajan_08421, C.cajan_14376, C.cajan_06350, C.cajan_48680, C.cajan_41056, C.cajan_22183, C.cajan_12368, C.cajan_27156, C.cajan_13107, C.cajan_03506, C.cajan_20742,
C.cajan_37689, C.cajan_36612, C.cajan_06029, C.cajan_32734, C.cajan_08111, C.cajan_03669, C.cajan_23994, C.cajan_21449, C.cajan_13272, C.cajan_17609, C.cajan_03411, C.cajan_24104, C.cajan_13466, C.cajan_28829, C.cajan_37732, C.cajan_44613, C.cajan_03975, C.cajan_25243, C.cajan_04461, C.cajan_03821, C.cajan_23710, C.cajan_03208, C.cajan_10738, C.cajan_22361, C.cajan_32011,
C.cajan_36254, C.cajan_13913, C.cajan_17338, C.cajan_32844, C.cajan_45277, C.cajan_11298, C.cajan_46652, C.cajan_09900, C.cajan_11093, C.cajan_12137, C.cajan_27976, C.cajan_15350, C.cajan_32824, C.cajan_40742, C.cajan_07779, C.cajan_06142, C.cajan_15699, C.cajan_12628, C.cajan_09906, C.cajan_06697, C.cajan_42745, C.cajan_23379, C.cajan_41271, C.cajan_11853, C.cajan_13585,
C.cajan_23118, C.cajan_32272, C.cajan_40738, C.cajan_18226, C.cajan_21202, C.cajan_22349, C.cajan_06481, C.cajan_39893, C.cajan_41803, C.cajan_16568, C.cajan_31788, C.cajan_08999, C.cajan_31550, C.cajan_11420, C.cajan_06068, C.cajan_03501, C.cajan_31322, C.cajan_09494, C.cajan_48574, C.cajan_45636, C.cajan_33195, C.cajan_29993, C.cajan_25411, C.cajan_45692, C.cajan_36094,
C.cajan_23292, C.cajan_17759, C.cajan_20163, C.cajan_15534, C.cajan_25216, C.cajan_30034, C.cajan_29714, C.cajan_08082, C.cajan_13711, C.cajan_30066, C.cajan_24108, C.cajan_21458, C.cajan_11502, C.cajan_23540, C.cajan_38583, C.cajan_33363, C.cajan_46504, C.cajan_09928, C.cajan_31796, C.cajan_32953, C.cajan_12811, C.cajan_25643, C.cajan_17777, C.cajan_24407, C.cajan_38013,
C.cajan_28115, C.cajan_07197, C.cajan_11159, C.cajan_47731, C.cajan_01154, C.cajan_39529, C.cajan_01456, C.cajan_19275, C.cajan_07462, C.cajan_29816, C.cajan_34688, C.cajan_24894, C.cajan_01323, C.cajan_13144, C.cajan_36626, C.cajan_13143, C.cajan_08820, C.cajan_40402, C.cajan_23046, C.cajan_44777, C.cajan_28823, C.cajan_07225, C.cajan_34798, C.cajan_11850, C.cajan_48258,
C.cajan_10296, C.cajan_26255, C.cajan_14195, C.cajan_20131, C.cajan_35566, C.cajan_39450, C.cajan_41462, C.cajan_29177, C.cajan_06988, C.cajan_45818, C.cajan_22765, C.cajan_44229, C.cajan_35412, C.cajan_23097, C.cajan_27597, C.cajan_41188, C.cajan_09573, C.cajan_06259, C.cajan_08066, C.cajan_21648, C.cajan_15266, C.cajan_23704, C.cajan_35124, C.cajan_05115, C.cajan_21456,
C.cajan_26099, C.cajan_26546, C.cajan_10996, C.cajan_03577, C.cajan_12666, C.cajan_06840, C.cajan_01771, C.cajan_14411, C.cajan_18941, C.cajan_06780, C.cajan_02967, C.cajan_15398, C.cajan_07242, C.cajan_26178, C.cajan_14163, C.cajan_29430, C.cajan_25620, C.cajan_20402, C.cajan_36955, C.cajan_44042, C.cajan_09232, C.cajan_44357, C.cajan_04371, C.cajan_25699, C.cajan_22997,
C.cajan_24751, C.cajan_32783, C.cajan_23962, C.cajan_04108, C.cajan_34597, C.cajan_34952, C.cajan_29490, C.cajan_21834, C.cajan_09507, C.cajan_17556, C.cajan_12198, C.cajan_43406, C.cajan_17213, C.cajan_02341, C.cajan_08676, C.cajan_04418, C.cajan_38223, C.cajan_33659, C.cajan_37354, C.cajan_26986, C.cajan_22954, C.cajan_03611, C.cajan_42754, C.cajan_44364, C.cajan_32361,
C.cajan_22848, C.cajan_24591, C.cajan_38927, C.cajan_22110, C.cajan_25220, C.cajan_22917, C.cajan_45960, C.cajan_02875, C.cajan_09970, C.cajan_42693, C.cajan_18237, C.cajan_01177, C.cajan_38596, C.cajan_28913, C.cajan_13661, C.cajan_19172, C.cajan_14425, C.cajan_42510, C.cajan_44046, C.cajan_42719, C.cajan_03766, C.cajan_39495, C.cajan_10231, C.cajan_30606, C.cajan_03723,
C.cajan_12773, C.cajan_11537, C.cajan_27301, C.cajan_48629, C.cajan_29420, C.cajan_15136, C.cajan_13589, C.cajan_38877, C.cajan_04860, C.cajan_31423, C.cajan_39568, C.cajan_40031, C.cajan_17711, C.cajan_38156, C.cajan_23023, C.cajan_16061, C.cajan_07966, C.cajan_28455, C.cajan_25684, C.cajan_48236, C.cajan_18708, C.cajan_47730, C.cajan_29771, C.cajan_43410, C.cajan_14729,
C.cajan_31931, C.cajan_44525, C.cajan_35473, C.cajan_31603, C.cajan_44898, C.cajan_11727, C.cajan_15726, C.cajan_26893, C.cajan_12224, C.cajan_31115, C.cajan_09735, C.cajan_06527, C.cajan_42088, C.cajan_12112, C.cajan_28343, C.cajan_27725, C.cajan_22722, C.cajan_32123, C.cajan_37560, C.cajan_20342, C.cajan_00669, C.cajan_38304, C.cajan_18781, C.cajan_14863, C.cajan_14081,
C.cajan_06199, C.cajan_34992, C.cajan_11395, C.cajan_48435, C.cajan_24685, C.cajan_34904, C.cajan_25737, C.cajan_08595, C.cajan_37758, C.cajan_05462, C.cajan_13471, C.cajan_02026, C.cajan_48565, C.cajan_11385, C.cajan_39183, C.cajan_36795, C.cajan_37820, C.cajan_04208, C.cajan_21793, C.cajan_28507, C.cajan_11751, C.cajan_16740, C.cajan_02905, C.cajan_09626, C.cajan_02874,
C.cajan_43531, C.cajan_25509, C.cajan_38403, C.cajan_33482, C.cajan_09022, C.cajan_01962, C.cajan_26567, C.cajan_44175, C.cajan_05262, C.cajan_42126, C.cajan_25242, C.cajan_25077, C.cajan_27120, C.cajan_18343, C.cajan_06487, C.cajan_34704, C.cajan_20822, C.cajan_37938, C.cajan_38528, C.cajan_42086, C.cajan_01459, C.cajan_05031, C.cajan_37671, C.cajan_05920, C.cajan_15600,
C.cajan_07437, C.cajan_26773, C.cajan_22737, C.cajan_05848, C.cajan_20513, C.cajan_07188, C.cajan_35267, C.cajan_30390, C.cajan_05770, C.cajan_13902, C.cajan_25525, C.cajan_12348, C.cajan_04048, C.cajan_37337, C.cajan_33301, C.cajan_46229, C.cajan_11784, C.cajan_14432, C.cajan_47514, C.cajan_43533, C.cajan_15651, C.cajan_27582, C.cajan_16639, C.cajan_27515, C.cajan_45575,
C.cajan_02944, C.cajan_04409, C.cajan_27975, C.cajan_09178, C.cajan_43202, C.cajan_32384, C.cajan_06022, C.cajan_09757, C.cajan_42477, C.cajan_32656, C.cajan_27694, C.cajan_16563, C.cajan_19656, C.cajan_01598, C.cajan_06723, C.cajan_34654, C.cajan_09775, C.cajan_31790, C.cajan_20494, C.cajan_25651, C.cajan_43150, C.cajan_10104, C.cajan_04572, C.cajan_30758, C.cajan_24757,
C.cajan_26216, C.cajan_16649, C.cajan_21847, C.cajan_23074, C.cajan_36687, C.cajan_26387, C.cajan_29869, C.cajan_10649, C.cajan_41944, C.cajan_44856, C.cajan_31389, C.cajan_48432, C.cajan_02643, C.cajan_26252, C.cajan_44290, C.cajan_36642, C.cajan_01599, C.cajan_39405, C.cajan_14909, C.cajan_17290, C.cajan_47698, C.cajan_37006, C.cajan_31701, C.cajan_32156, C.cajan_19829,
C.cajan_46956, C.cajan_19385, C.cajan_08990, C.cajan_20071, C.cajan_03413, C.cajan_22789, C.cajan_14514, C.cajan_03449, C.cajan_45212, C.cajan_47211, C.cajan_04889, C.cajan_43346, C.cajan_04704, C.cajan_06642, C.cajan_01735, C.cajan_19173, C.cajan_30120, C.cajan_44651, C.cajan_46285, C.cajan_33165, C.cajan_47318, C.cajan_10348, C.cajan_40961, C.cajan_35583, C.cajan_26665,
C.cajan_04883, C.cajan_17426, C.cajan_45978, C.cajan_38571, C.cajan_22859, C.cajan_12062, C.cajan_12337, C.cajan_38862, C.cajan_28732, C.cajan_42406, C.cajan_07055, C.cajan_11940, C.cajan_12693, C.cajan_10972, C.cajan_06794, C.cajan_34857, C.cajan_43506, C.cajan_09182, C.cajan_20748, C.cajan_24989, C.cajan_23521, C.cajan_20302, C.cajan_31545, C.cajan_39542, C.cajan_40379,
C.cajan_39524, C.cajan_12801, C.cajan_12274, C.cajan_07731, C.cajan_15267, C.cajan_25905, C.cajan_41224, C.cajan_19273, C.cajan_37281, C.cajan_40411, C.cajan_16299, C.cajan_07967, C.cajan_40282, C.cajan_26081, C.cajan_01815, C.cajan_19041, C.cajan_33631, C.cajan_45940, C.cajan_42337, C.cajan_44717, C.cajan_46611, C.cajan_08452, C.cajan_30922, C.cajan_08969, C.cajan_03674,
C.cajan_37421, C.cajan_17407, C.cajan_44154, C.cajan_25482, C.cajan_14782, C.cajan_20288, C.cajan_30296, C.cajan_43745, C.cajan_09938, C.cajan_02293, C.cajan_47590, C.cajan_07018, C.cajan_12724, C.cajan_09206, C.cajan_13996, C.cajan_03476, C.cajan_10008, C.cajan_11617, C.cajan_40339, C.cajan_34373, C.cajan_29247, C.cajan_34680, C.cajan_07943, C.cajan_33708, C.cajan_01414,
C.cajan_24531, C.cajan_24113, C.cajan_35350, C.cajan_17742, C.cajan_47074, C.cajan_11764, C.cajan_23640, C.cajan_13182, C.cajan_32820, C.cajan_11704, C.cajan_42335, C.cajan_28685, C.cajan_35494, C.cajan_35195, C.cajan_27581, C.cajan_21601, C.cajan_41189, C.cajan_21823, C.cajan_30984, C.cajan_24548, C.cajan_21569, C.cajan_25478, C.cajan_12536, C.cajan_05145, C.cajan_09592,
C.cajan_11056, C.cajan_09822, C.cajan_15226, C.cajan_21560, C.cajan_26471, C.cajan_17931, C.cajan_17740, C.cajan_12270, C.cajan_30568, C.cajan_03433, C.cajan_21812, C.cajan_06982, C.cajan_19489, C.cajan_35576, C.cajan_14144, C.cajan_28476, C.cajan_09656, C.cajan_09815, C.cajan_44057, C.cajan_05103, C.cajan_21313, C.cajan_43189, C.cajan_05874, C.cajan_42614, C.cajan_32053,
C.cajan_34668, C.cajan_12352, C.cajan_45553, C.cajan_32188, C.cajan_20381, C.cajan_08876, C.cajan_35363, C.cajan_13401, C.cajan_11274, C.cajan_26761, C.cajan_15780, C.cajan_18029, C.cajan_47483, C.cajan_34951, C.cajan_20398, C.cajan_42063, C.cajan_22044, C.cajan_03394, C.cajan_17050, C.cajan_12489, C.cajan_02595, C.cajan_46415, C.cajan_15573, C.cajan_15956, C.cajan_06384,
C.cajan_30529, C.cajan_06787, C.cajan_31213, C.cajan_01022, C.cajan_08152, C.cajan_10760, C.cajan_20508, C.cajan_29012, C.cajan_08481, C.cajan_09840, C.cajan_15968, C.cajan_31951, C.cajan_24941, C.cajan_27248, C.cajan_08996, C.cajan_48082, C.cajan_30039, C.cajan_13873, C.cajan_10789, C.cajan_18962, C.cajan_29165, C.cajan_24310, C.cajan_06349, C.cajan_22900, C.cajan_35046,
C.cajan_24071, C.cajan_09810, C.cajan_07425, C.cajan_30142, C.cajan_07642, C.cajan_19907, C.cajan_30226, C.cajan_08801, C.cajan_46370, C.cajan_45040, C.cajan_28734, C.cajan_00418, C.cajan_16506, C.cajan_12613, C.cajan_34040, C.cajan_42748, C.cajan_00164, C.cajan_14505, C.cajan_09205, C.cajan_22616, C.cajan_12752, C.cajan_38186, C.cajan_46609, C.cajan_35693, C.cajan_07839,
C.cajan_06964, C.cajan_16092, C.cajan_12356, C.cajan_05616, C.cajan_12076, C.cajan_09932, C.cajan_37260, C.cajan_15491, C.cajan_03979, C.cajan_04994, C.cajan_45632, C.cajan_30677, C.cajan_28449, C.cajan_01025, C.cajan_12767, C.cajan_32308, C.cajan_42401, C.cajan_03986, C.cajan_38775, C.cajan_32936, C.cajan_09974, C.cajan_13179, C.cajan_42803, C.cajan_22519, C.cajan_10843,
C.cajan_20664, C.cajan_09008, C.cajan_06939, C.cajan_33215, C.cajan_22839, C.cajan_05335, C.cajan_36792, C.cajan_24447, C.cajan_00261, C.cajan_31496, C.cajan_32536, C.cajan_25746, C.cajan_20647, C.cajan_46912, C.cajan_27339, C.cajan_21330, C.cajan_05058, C.cajan_15143, C.cajan_12532, C.cajan_43509, C.cajan_03671, C.cajan_32799, C.cajan_29882, C.cajan_16658, C.cajan_27615,
C.cajan_38099, C.cajan_11039, C.cajan_42150, C.cajan_13724, C.cajan_11160, C.cajan_07004, C.cajan_45593, C.cajan_09020, C.cajan_39129, C.cajan_39687, C.cajan_42665, C.cajan_27937, C.cajan_24093, C.cajan_48539, C.cajan_17065, C.cajan_19332, C.cajan_15595, C.cajan_09572, C.cajan_11633, C.cajan_26743, C.cajan_23026, C.cajan_37195, C.cajan_29061, C.cajan_04760, C.cajan_27765,
C.cajan_41219, C.cajan_47733, C.cajan_25820, C.cajan_11852, C.cajan_11026, C.cajan_01204, C.cajan_25908, C.cajan_20315, C.cajan_11986, C.cajan_39724, C.cajan_27048, C.cajan_24791, C.cajan_04424, C.cajan_19797, C.cajan_03178, C.cajan_02449, C.cajan_30685, C.cajan_30511, C.cajan_38043, C.cajan_03877, C.cajan_34937, C.cajan_15312, C.cajan_43397, C.cajan_25842, C.cajan_31221,
C.cajan_34926, C.cajan_23990, C.cajan_20086, C.cajan_07864, C.cajan_46287, C.cajan_36177, C.cajan_47268, C.cajan_21279, C.cajan_02598, C.cajan_00171, C.cajan_27256, C.cajan_01601, C.cajan_21710, C.cajan_11188, C.cajan_32013, C.cajan_42505, C.cajan_22959, C.cajan_05519, C.cajan_08550, C.cajan_01031, C.cajan_08198, C.cajan_29410, C.cajan_26000, C.cajan_02360, C.cajan_04618,
C.cajan_28635, C.cajan_41038, C.cajan_19755, C.cajan_41436, C.cajan_20205, C.cajan_12301, C.cajan_09294, C.cajan_16382, C.cajan_30726, C.cajan_04067, C.cajan_18812, C.cajan_13947, C.cajan_16566, C.cajan_12325, C.cajan_15038, C.cajan_04006, C.cajan_04138, C.cajan_32849, C.cajan_01046, C.cajan_44037, C.cajan_20487, C.cajan_05313, C.cajan_43098, C.cajan_27675, C.cajan_38551,
C.cajan_10511, C.cajan_17211, C.cajan_38497, C.cajan_36017, C.cajan_16920, C.cajan_44752, C.cajan_03869, C.cajan_06305, C.cajan_23146, C.cajan_32168, C.cajan_38885, C.cajan_39569, C.cajan_39439, C.cajan_09713, C.cajan_02797, C.cajan_40608, C.cajan_24652, C.cajan_33920, C.cajan_10182, C.cajan_27266, C.cajan_15932, C.cajan_36977, C.cajan_10635, C.cajan_18999, C.cajan_35687,
C.cajan_09038, C.cajan_04026, C.cajan_39937, C.cajan_09114, C.cajan_13411, C.cajan_38830, C.cajan_25611, C.cajan_46356, C.cajan_22128, C.cajan_16305, C.cajan_01678, C.cajan_12638, C.cajan_00808, C.cajan_29974, C.cajan_30208, C.cajan_18073, C.cajan_09621, C.cajan_25319, C.cajan_36299, C.cajan_18473, C.cajan_36478, C.cajan_46327, C.cajan_00890, C.cajan_17387, C.cajan_30203,
C.cajan_19987, C.cajan_35739, C.cajan_39363, C.cajan_14065, C.cajan_07511, C.cajan_05461, C.cajan_02340, C.cajan_47145, C.cajan_20100, C.cajan_03629, C.cajan_37699, C.cajan_31366, C.cajan_44796, C.cajan_47746, C.cajan_23506, C.cajan_20328, C.cajan_32913, C.cajan_25902, C.cajan_02192, C.cajan_37872, C.cajan_05847, C.cajan_07289, C.cajan_26529, C.cajan_24514, C.cajan_09620,
C.cajan_06763, C.cajan_27865, C.cajan_00908, C.cajan_16973, C.cajan_26405, C.cajan_09216, C.cajan_00741, C.cajan_04274, C.cajan_43166, C.cajan_42814, C.cajan_16555, C.cajan_34550, C.cajan_18527, C.cajan_26985, C.cajan_11538, C.cajan_25499, C.cajan_33092, C.cajan_38878, C.cajan_03983, C.cajan_29281, C.cajan_01707, C.cajan_32346, C.cajan_06256, C.cajan_36873, C.cajan_11928,
C.cajan_22855, C.cajan_47050, C.cajan_19687, C.cajan_06336, C.cajan_20150, C.cajan_00277, C.cajan_10148, C.cajan_22484, C.cajan_39136, C.cajan_26857, C.cajan_24935, C.cajan_02579, C.cajan_29124, C.cajan_06151, C.cajan_18748, C.cajan_35622, C.cajan_00442, C.cajan_25016, C.cajan_30384, C.cajan_20545, C.cajan_28769, C.cajan_03590, C.cajan_35997, C.cajan_08430, C.cajan_19463,
C.cajan_36387, C.cajan_44779, C.cajan_09655, C.cajan_45784, C.cajan_25765, C.cajan_28239, C.cajan_17106, C.cajan_03750, C.cajan_07113, C.cajan_01163, C.cajan_28036, C.cajan_34221, C.cajan_06801, C.cajan_32280, C.cajan_02908, C.cajan_12214, C.cajan_28552, C.cajan_35125, C.cajan_34243, C.cajan_25760, C.cajan_44436, C.cajan_19761, C.cajan_47924, C.cajan_38619, C.cajan_03012,
C.cajan_39337, C.cajan_04846, C.cajan_03649, C.cajan_20790, C.cajan_07234, C.cajan_06562, C.cajan_16966, C.cajan_31075, C.cajan_24454, C.cajan_12578, C.cajan_19789, C.cajan_06197, C.cajan_39368, C.cajan_38449, C.cajan_40013, C.cajan_34593, C.cajan_26923, C.cajan_31154, C.cajan_09473, C.cajan_31656, C.cajan_26830, C.cajan_37901, C.cajan_25539, C.cajan_24252, C.cajan_22347,
C.cajan_18767, C.cajan_28451, C.cajan_21028, C.cajan_07261, C.cajan_19378, C.cajan_17204, C.cajan_03088, C.cajan_45560, C.cajan_27390, C.cajan_05265, C.cajan_30127, C.cajan_13160, C.cajan_35054, C.cajan_02312, C.cajan_08308, C.cajan_02765, C.cajan_29077, C.cajan_22312, C.cajan_04046, C.cajan_05642, C.cajan_48519, C.cajan_30676, C.cajan_44601, C.cajan_07993, C.cajan_39333,
C.cajan_17138, C.cajan_23481, C.cajan_18115, C.cajan_19222, C.cajan_36289, C.cajan_00358, C.cajan_11535, C.cajan_43606, C.cajan_26442, C.cajan_09918, C.cajan_03745, C.cajan_24582, C.cajan_41756, C.cajan_09561, C.cajan_29538, C.cajan_21089, C.cajan_03303, C.cajan_26479, C.cajan_34118, C.cajan_13103, C.cajan_47857, C.cajan_22948, C.cajan_27099, C.cajan_00066, C.cajan_15844,
C.cajan_30612, C.cajan_09488, C.cajan_12850, C.cajan_06906, C.cajan_23877, C.cajan_31161, C.cajan_06215, C.cajan_32118, C.cajan_34531, C.cajan_07478, C.cajan_42751, C.cajan_41448, C.cajan_36823, C.cajan_42794, C.cajan_14694, C.cajan_11500, C.cajan_25310, C.cajan_37564, C.cajan_37850, C.cajan_18249, C.cajan_21434, C.cajan_19614, C.cajan_22142, C.cajan_34019, C.cajan_39922,
C.cajan_31099, C.cajan_38221, C.cajan_31415, C.cajan_40893, C.cajan_43604, C.cajan_14613, C.cajan_30219, C.cajan_12799, C.cajan_46540, C.cajan_18472, C.cajan_28908, C.cajan_11661, C.cajan_33352, C.cajan_29643, C.cajan_07716, C.cajan_03881, C.cajan_47691, C.cajan_46477, C.cajan_01519, C.cajan_44031, C.cajan_25968, C.cajan_30548, C.cajan_34627, C.cajan_05027, C.cajan_26611,
C.cajan_25144, C.cajan_37498, C.cajan_39111, C.cajan_30661, C.cajan_05371, C.cajan_22696, C.cajan_40501, C.cajan_11426, C.cajan_46355, C.cajan_29126, C.cajan_11782, C.cajan_01277, C.cajan_09742, C.cajan_42480, C.cajan_34342, C.cajan_24902, C.cajan_03533, C.cajan_03188, C.cajan_45621, C.cajan_45834, C.cajan_42648, C.cajan_41523, C.cajan_26968, C.cajan_11652, C.cajan_00970,
C.cajan_30011, C.cajan_03240, C.cajan_29480, C.cajan_23329, C.cajan_16163, C.cajan_27880, C.cajan_37934, C.cajan_11140, C.cajan_00252, C.cajan_01656, C.cajan_24067, C.cajan_13413, C.cajan_39950, C.cajan_14653, C.cajan_39557, C.cajan_37939, C.cajan_44500, C.cajan_36838, C.cajan_13766, C.cajan_21252, C.cajan_00039, C.cajan_21570, C.cajan_06793, C.cajan_37846, C.cajan_25714,
C.cajan_48210, C.cajan_30468, C.cajan_40551, C.cajan_23210, C.cajan_17910, C.cajan_22143, C.cajan_24882, C.cajan_30104, C.cajan_03107, C.cajan_03652, C.cajan_47043, C.cajan_00746, C.cajan_01326, C.cajan_29848, C.cajan_22383, C.cajan_28910, C.cajan_14469, C.cajan_29713, C.cajan_11678, C.cajan_08065, C.cajan_31686, C.cajan_29871, C.cajan_06251, C.cajan_13559, C.cajan_12036,
C.cajan_06072, C.cajan_38094, C.cajan_39366, C.cajan_15518, C.cajan_13273, C.cajan_47583, C.cajan_05288, C.cajan_19154, C.cajan_34563, C.cajan_11145, C.cajan_32154, C.cajan_36179, C.cajan_04111, C.cajan_08889, C.cajan_01789, C.cajan_21846, C.cajan_09780, C.cajan_14719, C.cajan_22449, C.cajan_37051, C.cajan_19158, C.cajan_04737, C.cajan_00329, C.cajan_42834, C.cajan_03448,
C.cajan_37858, C.cajan_02061, C.cajan_33601, C.cajan_10758, C.cajan_27295, C.cajan_31659, C.cajan_05024, C.cajan_31284, C.cajan_38312, C.cajan_47146, C.cajan_21123, C.cajan_08282, C.cajan_06092, C.cajan_10703, C.cajan_23250, C.cajan_11643, C.cajan_48540, C.cajan_14214, C.cajan_07617, C.cajan_21858, C.cajan_22931, C.cajan_06779, C.cajan_12645, C.cajan_01454, C.cajan_47702,
C.cajan_04781, C.cajan_15067, C.cajan_15167, C.cajan_15597, C.cajan_03434, C.cajan_11097, C.cajan_09659, C.cajan_20990, C.cajan_06120, C.cajan_45203, C.cajan_23359, C.cajan_35156, C.cajan_17327, C.cajan_20866, C.cajan_14485, C.cajan_21640, C.cajan_30122, C.cajan_29555, C.cajan_18007, C.cajan_42378, C.cajan_33494, C.cajan_33490, C.cajan_03324, C.cajan_15142, C.cajan_12886,
C.cajan_16830, C.cajan_07328, C.cajan_08016, C.cajan_02773, C.cajan_36034, C.cajan_24016, C.cajan_39256, C.cajan_39393, C.cajan_10438, C.cajan_47360, C.cajan_30347, C.cajan_09590, C.cajan_02683, C.cajan_07687, C.cajan_24521, C.cajan_22683, C.cajan_34193, C.cajan_42065, C.cajan_21205, C.cajan_16560, C.cajan_23324, C.cajan_27759, C.cajan_19218, C.cajan_31832, C.cajan_22532,
C.cajan_20162, C.cajan_44429, C.cajan_28035, C.cajan_00570, C.cajan_05123, C.cajan_07572, C.cajan_16269, C.cajan_20736, C.cajan_47627, C.cajan_35571, C.cajan_10971, C.cajan_08901, C.cajan_40591, C.cajan_12545, C.cajan_10746, C.cajan_03077, C.cajan_46943, C.cajan_40790, C.cajan_19864, C.cajan_07313, C.cajan_42543, C.cajan_02330, C.cajan_17235, C.cajan_07455, C.cajan_44743,
C.cajan_27629, C.cajan_02866, C.cajan_09791, C.cajan_47847, C.cajan_23436, C.cajan_11256, C.cajan_14030, C.cajan_34905, C.cajan_32478, C.cajan_00984, C.cajan_07733, C.cajan_38955, C.cajan_10821, C.cajan_40602, C.cajan_30008, C.cajan_46339, C.cajan_41171, C.cajan_04154, C.cajan_36950, C.cajan_24918, C.cajan_17651, C.cajan_21158, C.cajan_39851, C.cajan_04757, C.cajan_35760,
C.cajan_10401, C.cajan_31809, C.cajan_21611, C.cajan_15542, C.cajan_13595, C.cajan_01041, C.cajan_19892, C.cajan_07832, C.cajan_33141, C.cajan_13106, C.cajan_32479, C.cajan_06188, C.cajan_04693, C.cajan_30597, C.cajan_11717, C.cajan_29611, C.cajan_23110, C.cajan_09732, C.cajan_26839, C.cajan_47104, C.cajan_16129, C.cajan_30806, C.cajan_13940, C.cajan_29351, C.cajan_11113,
C.cajan_19885, C.cajan_15582, C.cajan_28836, C.cajan_21156, C.cajan_28334, C.cajan_25584, C.cajan_21588, C.cajan_34674, C.cajan_42071, C.cajan_28593, C.cajan_01303, C.cajan_26133, C.cajan_20391, C.cajan_29266, C.cajan_26782, C.cajan_20189, C.cajan_12726, C.cajan_31915, C.cajan_24422, C.cajan_20190, C.cajan_00139, C.cajan_13875, C.cajan_25247, C.cajan_38335, C.cajan_27555,
C.cajan_16698, C.cajan_37015, C.cajan_07438, C.cajan_08252, C.cajan_31014, C.cajan_07643, C.cajan_37149, C.cajan_20443, C.cajan_16044, C.cajan_09242, C.cajan_32046, C.cajan_04921, C.cajan_31342, C.cajan_17664, C.cajan_02709, C.cajan_12488, C.cajan_38808, C.cajan_20247, C.cajan_29532, C.cajan_17425, C.cajan_14688, C.cajan_33170, C.cajan_09019, C.cajan_17422, C.cajan_44287,
C.cajan_23509, C.cajan_17137, C.cajan_13791, C.cajan_40785, C.cajan_29042, C.cajan_25493, C.cajan_45106, C.cajan_30539, C.cajan_43407, C.cajan_41604, C.cajan_39933, C.cajan_08008, C.cajan_05243, C.cajan_14600, C.cajan_39998, C.cajan_00375, C.cajan_29820, C.cajan_15500, C.cajan_16006, C.cajan_27448, C.cajan_26687, C.cajan_38966, C.cajan_11258, C.cajan_22268, C.cajan_23809,
C.cajan_32769, C.cajan_19790, C.cajan_31638, C.cajan_17511, C.cajan_21875, C.cajan_31394, C.cajan_06935, C.cajan_39587, C.cajan_40463, C.cajan_40496, C.cajan_20076, C.cajan_18284, C.cajan_14820, C.cajan_01576, C.cajan_08379, C.cajan_29073, C.cajan_03113, C.cajan_35676, C.cajan_12924, C.cajan_19082, C.cajan_32351, C.cajan_31762, C.cajan_29321, C.cajan_47876, C.cajan_04240,
C.cajan_47133, C.cajan_17674, C.cajan_43235, C.cajan_43211, C.cajan_17134, C.cajan_11983, C.cajan_32731, C.cajan_18614, C.cajan_02027, C.cajan_24117, C.cajan_04004, C.cajan_27139, C.cajan_46556, C.cajan_15505, C.cajan_38022, C.cajan_35847, C.cajan_08714, C.cajan_26886, C.cajan_23778, C.cajan_26948, C.cajan_26799, C.cajan_45878, C.cajan_25324, C.cajan_40351, C.cajan_29833,
C.cajan_20897, C.cajan_02082, C.cajan_27288, C.cajan_41533, C.cajan_21253, C.cajan_30995, C.cajan_39156, C.cajan_26258, C.cajan_35495, C.cajan_03520, C.cajan_06310, C.cajan_34577, C.cajan_43385, C.cajan_22661, C.cajan_15072, C.cajan_44133, C.cajan_45002, C.cajan_03710, C.cajan_41797, C.cajan_43609, C.cajan_12461, C.cajan_31042, C.cajan_18210, C.cajan_16465, C.cajan_23599,
C.cajan_11163, C.cajan_05263, C.cajan_43075, C.cajan_34173, C.cajan_43903, C.cajan_01746, C.cajan_11044, C.cajan_37433, C.cajan_03163, C.cajan_10538, C.cajan_41682, C.cajan_07891, C.cajan_34817, C.cajan_15713, C.cajan_31454, C.cajan_23417, C.cajan_39739, C.cajan_12450, C.cajan_20188, C.cajan_10217, C.cajan_34408, C.cajan_04310, C.cajan_08686, C.cajan_17093, C.cajan_41593,
C.cajan_35974, C.cajan_03035, C.cajan_24555, C.cajan_14465, C.cajan_41107, C.cajan_08579, C.cajan_04250, C.cajan_03548, C.cajan_31333, C.cajan_04095

Regulon: C.cajan_12740 targets
